Transport, Outer Membrane in Neisseria wadsworthii 9715
Subsystem of EMBL GEMs Neisseria wadsworthii 9715, a genome-scale metabolic model of Neisseria wadsworthii 9715. It holds 14 reactions and 5 genes.
The model file names no subsystems; reactions are grouped by the subsystem or pathway that their identifiers have in BiGG, VMH, KEGG or MetaCyc, so a group may be only a fragment of its pathway.

reaction | equation | compartment | EC | gene rule | PMID
3_4DHBZt2: 3,4DHBZt2 | 3,4-Dihydroxybenzoate [extracellular space] <=> 3,4-Dihydroxybenzoate [periplasm] | several | - | - | -
4HBZtex: 4-Hydroxybenzoate transport (extracellular) | 4-Hydroxybenzoate [extracellular space] <=> 4-Hydroxybenzoate [periplasm] | several | - | WP_009115372.1 or WP_009116081.1 | -
BZtex: Benzoate transport via diffusion (extracellular to periplasm) | Benzoate [extracellular space] <=> Benzoate [periplasm] | several | - | WP_009115372.1 or WP_009116081.1 | -
CRO4tex: Cromate transport via diffusion (extracellular to periplasm) | Chromate [extracellular space] <=> Chromate [periplasm] | several | - | WP_009115372.1 or WP_009116081.1 | -
GUAtex: Guanine transport via diffusion (extracellular to periplasm) | Guanine [extracellular space] <=> Guanine [periplasm] | several | - | WP_009115372.1 or WP_009116081.1 | -
IBTtex: Isobutyrate transport via diffusion (extracellular to periplasm) | Isobutyrate [extracellular space] <=> Isobutyrate [periplasm] | several | - | WP_009115372.1 or WP_009116081.1 | -
K2L4Atex: KDO(2)-lipid IV A transport via vector (periplasm to extracellular) | KDO(2)-lipid IV(A) [periplasm] => KDO(2)-lipid IV(A) [extracellular space] | several | - | - | -
PHEMEtiex: Protoheme transport irreversible out via diffusion (periplasm to extracellular) | Protoheme [periplasm] => Protoheme [extracellular space] | several | - | - | -
P_Xylt1: P Xylt1 | P-methyltoluene [extracellular space] <=> P-methyltoluene [periplasm] | several | - | - | -
TOLtex: Toluene  outer membrane porin transport | Toluene [extracellular space] <=> Toluene [periplasm] | several | - | WP_009115372.1 or WP_009116081.1 | -
NOVBCNtex: Novobiocin transport via diffusion (extracellular to periplasm) | Novobiocin [extracellular space] <=> Novobiocin [periplasm] | several | - | none (spontaneous) | -
NOVBCNtpp: Novobiocin transport via TolC system | H+ [periplasm] + Novobiocin [periplasm] => H+ [cytosol] + Novobiocin [extracellular space] | several | - | WP_009116538.1 and WP_009116539.1 and WP_009117477.1 | -
RFAMPtex: Rifampin transport via diffusion (extracellular to periplasm) | Rifampin [extracellular space] <=> Rifampin [periplasm] | several | - | none (spontaneous) | -
RFAMPtpp: Rifampin transport via TolC system | H+ [periplasm] + Rifampin [periplasm] => H+ [cytosol] + Rifampin [extracellular space] | several | - | WP_009116538.1 and WP_009116539.1 and WP_009117477.1 | -